A KEGG organism pathway
Organism: Serratia symbiotica (Prokaryotes > Bacteria > Enterobacteria > Serratia)
Derived from the reference map by orthology, which does not show that the pathway is active here.

Reaction sequence 1:
1) UDP => dUDP. dUDP + Thioredoxin disulfide + H2O <=> Thioredoxin + UDP (R02018, EC 1.17.4.1). Catalysed by ribonucleoside-diphosphate reductase alpha chain: nrdA (SCc_461); ribonucleoside-diphosphate reductase beta chain: nrdB (SCc_462).
2) dUDP <=> dUTP. ATP + dUDP <=> ADP + dUTP (R02331, EC 2.7.4.6). Catalysed by nucleoside-diphosphate kinase: ndk (SCc_564).
3) dUTP => dUMP. dUTP + H2O <=> dUMP + Diphosphate (R02100, EC 3.6.1.23). Catalysed by dUTP diphosphatase: dut (SCc_028).
4) dUMP => dTMP. dUMP + 5,10-Methylenetetrahydrofolate <=> Dihydrofolate + dTMP (R02101, EC 2.1.1.45). Catalysed by thymidylate synthase: thyA (SCc_196).
5) dTMP => dTDP. ATP + dTMP <=> ADP + dTDP (R02094, EC 2.7.4.9). Catalysed by dTMP kinase: tmk (SCc_439).
6) dTDP <=> dTTP. ATP + dTDP <=> ADP + dTTP (R02093, EC 2.7.4.6). Catalysed by nucleoside-diphosphate kinase: ndk.

Reaction sequence 2:
1) UMP <=> UDP. ATP + UMP <=> ADP + UDP (R00158, EC 2.7.4.22). Catalysed by uridylate kinase: pyrH (SCc_207).
2) UDP <=> UTP. ATP + UDP <=> ADP + UTP (R00156, EC 2.7.4.6). Catalysed by nucleoside-diphosphate kinase: ndk.
3) UTP => CTP. ATP + UTP + Ammonia <=> ADP + Orthophosphate + CTP (R00571, EC 6.3.4.2). Catalysed by CTP synthase: pyrG (SCc_149). Alternatively: ATP + UTP + L-Glutamine + H2O <=> ADP + Orthophosphate + CTP + L-Glutamate (R00573, EC 6.3.4.2). Catalysed by CTP synthase: pyrG.
4) CTP <=> CDP. ATP + CDP <=> ADP + CTP (R00570, EC 2.7.4.6). Catalysed by nucleoside-diphosphate kinase: ndk.

Reaction sequence 3:
1) ADP => dADP. dADP + Thioredoxin disulfide + H2O <=> Thioredoxin + ADP (R02017, EC 1.17.4.1). Catalysed by ribonucleoside-diphosphate reductase alpha chain: nrdA; ribonucleoside-diphosphate reductase beta chain: nrdB.
2) dADP => dATP. ATP + dADP <=> ADP + dATP (R01137, EC 2.7.4.6). Catalysed by nucleoside-diphosphate kinase: ndk.
3) New starting compound: GDP => dGDP. dGDP + Thioredoxin disulfide + H2O <=> GDP + Thioredoxin (R02019, EC 1.17.4.1). Catalysed by ribonucleoside-diphosphate reductase alpha chain: nrdA; ribonucleoside-diphosphate reductase beta chain: nrdB.
4) dGDP => dGTP. ATP + dGDP <=> ADP + dGTP (R01857, EC 2.7.4.6). Catalysed by nucleoside-diphosphate kinase: ndk.
5) New starting compound: CDP => dCDP. dCDP + Thioredoxin disulfide + H2O <=> Thioredoxin + CDP (R02024, EC 1.17.4.1). Catalysed by ribonucleoside-diphosphate reductase alpha chain: nrdA; ribonucleoside-diphosphate reductase beta chain: nrdB.
6) dCDP <=> dCTP. ATP + dCDP <=> ADP + dCTP (R02326, EC 2.7.4.6). Catalysed by nucleoside-diphosphate kinase: ndk.
7) New starting compound: UDP => dUDP. Reaction R02018 (nrdA, nrdB), as in step 1 of reaction sequence 1.
8) dUDP <=> dUTP. Reaction R02331 (ndk), as in step 2 of reaction sequence 1.

Reaction sequence 4:
1) L-Glutamine => Carbamoyl phosphate. 2 ATP + L-Glutamine + HCO3- + H2O <=> 2 ADP + Orthophosphate + L-Glutamate + Carbamoyl phosphate (R00575, EC 6.3.5.5). Catalysed by carbamoyl-phosphate synthase large subunit: carB (SCc_117); carbamoyl-phosphate synthase small subunit: carA (SCc_116).
2) Carbamoyl phosphate => N-Carbamoyl-L-aspartate. Carbamoyl phosphate + L-Aspartate <=> Orthophosphate + N-Carbamoyl-L-aspartate (R01397, EC 2.1.3.2). Catalysed by aspartate carbamoyltransferase catalytic subunit: pyrB (SCc_770).
3) N-Carbamoyl-L-aspartate <=> (S)-Dihydroorotate. (S)-Dihydroorotate + H2O <=> N-Carbamoyl-L-aspartate (R01993, EC 3.5.2.3). Catalysed by dihydroorotase: pyrC (SCc_428).
4) (S)-Dihydroorotate <=> Orotate. (S)-Dihydroorotate + Quinone <=> Orotate + Hydroquinone (R01868, EC 1.3.5.2). Catalysed by dihydroorotate dehydrogenase: pyrD (SCc_504).
5) Orotate + 5-Phospho-alpha-D-ribose 1-diphosphate <=> Orotidine 5'-phosphate. Orotidine 5'-phosphate + Diphosphate <=> Orotate + 5-Phospho-alpha-D-ribose 1-diphosphate (R01870, EC 2.4.2.10). Catalysed by orotate phosphoribosyltransferase: pyrE (SCc_027).
6) Orotidine 5'-phosphate => UMP. Orotidine 5'-phosphate <=> UMP + CO2 (R00965, EC 4.1.1.23). Catalysed by orotidine-5'-phosphate decarboxylase: pyrF (SCc_711).

Further reactions:
* dUMP => dUDP. ATP + dUMP <=> ADP + dUDP (R02098, EC 2.7.4.9). Catalysed by dTMP kinase: tmk.
* CMP <=> CDP. ATP + CMP <=> ADP + CDP (R00512, EC 2.7.4.25). Catalysed by CMP/dCMP kinase: cmk (SCc_514).
* dCMP <=> dCDP. ATP + dCMP <=> ADP + dCDP (R01665, EC 2.7.4.25). Catalysed by CMP/dCMP kinase: cmk.
* 2'-Deoxy-5-hydroxymethylcytidine-5'-diphosphate => 2'-Deoxy-5-hydroxymethylcytidine-5'-triphosphate. 2'-Deoxy-5-hydroxymethylcytidine-5'-diphosphate + ATP <=> 2'-Deoxy-5-hydroxymethylcytidine-5'-triphosphate + ADP (R00139, EC 2.7.4.6). Catalysed by nucleoside-diphosphate kinase: ndk.
* dCTP => dUTP. dCTP + H2O <=> dUTP + Ammonia (R02325, EC 3.5.4.13). Catalysed by dCTP deaminase: dcd (SCc_536).

Compounds on the reference map, across all species:
UDP; DNA; RNA; CMP; CTP; L-Glutamine; UTP; Urea; beta-Alanine; UMP; Uracil; CDP; 5-Phospho-alpha-D-ribose 1-diphosphate; Carbamoyl phosphate; Thymine; Thymidine; 3-Oxopropanoate; dCMP; Orotate; Uridine; (S)-Dihydroorotate; dTDP; dTMP; dUMP; Cytosine; Malonate; 5,6-Dihydrouracil; N-Carbamoyl-L-aspartate; dCTP; dTTP; dUTP; Cytidine; Deoxyuridine; 2-Deoxy-D-ribose 1-phosphate; dCDP; Barbiturate; Deoxycytidine; 3',5'-Cyclic CMP; 3-Hydroxypropanoate; Orotidine 5'-phosphate; Pseudouridine 5'-phosphate; (R)-3-Amino-2-methylpropanoate; dUDP; 3'-UMP; Carbamate; Pseudouridine; Methylmalonate; 2',3'-Cyclic CMP; 2',3'-Cyclic UMP; 5-Methylcytosine; 3-Ureidopropionate; 5-Hydroxymethyldeoxycytidylate; 5-Methylbarbiturate; 3'-CMP; P1,P4-Bis(5'-uridyl) tetraphosphate; 2'-Deoxy-5-hydroxymethylcytidine-5'-diphosphate; 2'-Deoxy-5-hydroxymethylcytidine-5'-triphosphate; 3-Oxo-3-ureidopropanoate; (Z)-3-Ureidoacrylate peracid; (Z)-3-Peroxyaminoacrylate; Aminoacrylate; Ureidoacrylate; 3-Oxo-3-ureidoisobutyrate; (R)-5,6-Dihydrothymine; (R)-3-Ureidoisobutyrate; 3',5'-Cyclic UMP

Name of this pathway: Pyrimidine metabolism - Serratia symbiotica
KEGG pathway ssz00240
Class: Metabolism > Nucleotide metabolism

Modules complete in this genome:
* Pyrimidine ribonucleotide biosynthesis, UMP => UDP/UTP,CDP/CTP (M00052)
* Deoxyribonucleotide biosynthesis, ADP/GDP/CDP/UDP => dATP/dGTP/dCTP/dUTP (M00053)
* Pyrimidine deoxyribonucleotide biosynthesis, UDP => dTTP (M00938)

Related pathways:
* Pentose phosphate pathway; Alanine, aspartate and glutamate metabolism; Valine, leucine and isoleucine degradation
